Organism: Mus musculus
Source: Rat Genome Database disease ontology annotations
Evidence codes: ISO sequence orthology

Genes annotated directly (4):
- Mmp9 (matrix metallopeptidase 9): ISO PMID:21658319
- Mefv (Mediterranean fever): ISO from OMIM; ISO from ClinVar PMID:10090880
- Dock11 (dedicator of cytokinesis 11): ISO from ClinVar
- Mmp2 (matrix metallopeptidase 2): ISO PMID:21658319

Disease: Sweet syndrome
A skin disease that is characterized by sudden onset of well defined tender plaques or nodules accompanied by fever, arthralgias, ocular inflammation, headaches and, rarely, oral or genital lesions.
Identifier: DOID:0080746
Synonyms: acute febrile neutrophilic dermatosis; AFND; Gomm-Button disease; PAAND; pyrin-associated autoinflammatory disease; SS
Parent terms: is a allergic disease; is a syndrome; is a Erythema
